Organism: Celeribacter persicus. Proteins placed by automatic annotation (unreviewed entries).

Sub-pathway: D-ribose 5-phosphate from beta-D-ribopyranose
Step 2 of 2: ribokinase (EC 2.7.1.15). Genes: rbsK (C8N42_11154, A0A2T5HDQ7)
  D-ribose + ATP = D-ribose 5-phosphate + ADP + H(+) [RHEA:13697]

Pathway: D-ribose degradation (carbohydrate metabolism) in Celeribacter persicus.
